L-cysteine biosynthesis in Zobellia galactanivorans

Class: Amino-acid biosynthesis. Proteins placed by automatic annotation (unreviewed entries).

Sub-pathway: L-cysteine from L-serine
Step 2 of 2: cysteine synthase (EC 2.5.1.47). Genes: cysM (zobellia_4141, G0L7T6)
  O-acetyl-L-serine + hydrogen sulfide = L-cysteine + acetate [RHEA:14829]
